Lipid A biosynthesis in Ralstonia pseudosolanacearum GMI1000

Genome GCF_000009125.1 (Betaproteobacteria); 9 of 9 orthologous groups present.

- LpxA, Acyl-[acyl carrier protein]--UDP-N-acetylglucosamine O-acyltransferase (COG1043; EC 2.3.1.129): RS_RS07105 (WP_011001365.1, 271 aa)
- LpxC, UDP-3-O-acyl-N-acetylglucosamine deacetylase (COG0774; EC 3.5.1.108): RS_RS14190 (WP_011002743.1, 305 aa)
- LpxD, UDP-3-O-[3-hydroxymyristoyl] glucosamine N-acyltransferase (COG1044; EC 2.3.1.191): RS_RS07095 (WP_011001363.1, 356 aa)
- LpxB, Lipid A disaccharide synthetase (COG0763; EC 2.4.1.182): RS_RS07110 (WP_011001366.1, 390 aa)
- LpxK, Tetraacyldisaccharide-1-P 4'-kinase (Lipid A 4'-kinase) (COG1663; EC 2.7.1.130): RS_RS12685 (WP_011002446.1, 349 aa)
- KdsA, 3-deoxy-D-manno-octulosonic acid (KDO) 8-phosphate synthase (COG2877; EC 2.5.1.55): RS_RS05610 (WP_011001077.1, 284 aa)
- KdsB, CMP-2-keto-3-deoxyoctulosonic acid synthetase (COG1212; EC 2.7.7.38): RS_RS12695 (WP_011002447.1, 268 aa)
- KdtA, 3-deoxy-D-manno-octulosonic-acid transferase (COG1519; EC 2.4.99.12;EC 2.4.99.13): RS_RS03485 (WP_011000648.1, 438 aa)
- LpxP, Palmitoleoyl-ACP: Kdo2-lipid-IV acyltransferase (COG1560; EC 2.3.1.242): RS_RS00665 (WP_016726803.1, 282 aa), RS_RS00670 (WP_011000103.1, 297 aa)
